MapMan bin: Lipid metabolism > sphingolipid biosynthesis > delta-4 sphingolipid desaturase (DSD)
Species: Marchantia polymorpha
Database: MapMan bin assignment (PLAZA 5.0)
Identifier: 5.4.5
Parent bin: Lipid metabolism > sphingolipid biosynthesis

Genes assigned to this bin (1):
- Mapoly0083s0054
